A KEGG organism pathway
Organism: Streptococcus pasteurianus (Prokaryotes > Bacteria > Bacilli > Streptococcus)
Projected from a reference pathway through KEGG orthologs, so not all of it need apply to this organism.

Reaction sequence 1 (genes listed for only part of it):
1. Pyruvate => (R)-2-Methylmalate. Reaction R07399. No gene is listed for this step.
2. (R)-2-Methylmalate <=> 2-Methylmaleate. (R)-2-Methylmalate <=> 2-Methylmaleate + H2O (R03896, EC 4.2.1.35). Catalysed by 3-isopropylmalate/(R)-2-methylmalate dehydratase large subunit: leuC (SGPB_0632); 3-isopropylmalate/(R)-2-methylmalate dehydratase small subunit: leuD (SGPB_0633).
3. 2-Methylmaleate <=> D-erythro-3-Methylmalate. 2-Methylmaleate + H2O <=> D-erythro-3-Methylmalate (R03898, EC 4.2.1.35). Catalysed by 3-isopropylmalate/(R)-2-methylmalate dehydratase large subunit: leuC; 3-isopropylmalate/(R)-2-methylmalate dehydratase small subunit: leuD.
4. D-erythro-3-Methylmalate <=> 2-Oxobutanoate. 2-Oxobutanoate + CO2 + NADH + H+ <=> D-erythro-3-Methylmalate + NAD+ (R00994, EC 1.1.1.85). Catalysed by 3-isopropylmalate dehydrogenase: leuB (SGPB_0630).

Further reactions:
Pyruvate => (S)-2-Acetolactate. (S)-2-Acetolactate + CO2 <=> 2 Pyruvate (R00226, EC 2.2.1.6). Catalysed by acetolactate synthase I/II/III large subunit: ilvB (SGPB_0257), alsS (SGPB_0708); acetolactate synthase I/III small subunit: ilvH (SGPB_0258).
(S)-2-Acetolactate => (R)-Acetoin. (S)-2-Acetolactate <=> (R)-Acetoin + CO2 (R02948, EC 4.1.1.5). Catalysed by acetolactate decarboxylase: alsD (SGPB_0709).

This pathway is C5-Branched dibasic acid metabolism - Streptococcus pasteurianus.
KEGG pathway stb00660
Class: Metabolism > Carbohydrate metabolism
